# Carbon fixation pathways in prokaryotes - Cellulophaga algicola
KEGG pathway cao00720
Organism: Cellulophaga algicola (Prokaryotes > Bacteria > Bacteroidota > Cellulophaga)
The steps and any description are KEGG's general ones. This genome's genes are matched to them by orthology.
Class: Metabolism > Energy metabolism

Carbon fixation is an important pathway for autotrophs living in various environments. Plants and cyanobacteria fix CO2 as organic compounds using solar energy mainly by the reductive pentose phosphate cycle (also called Calvin cycle, Calvin-Benson cycle, or Calvin-Benson-Bassham cycle). There are, at least, five additional carbon fixation pathways known to exist in autotrophic bacteria and archaea, which differ in reducing compounds, energy source, and oxygen sensitivity of enzymes. (i) The reductive citric acid cycle (Arnon-Buchanan cycle) is found in microaerophiles and anaerobes, such as green sulfur bacteria. In one complete turn of this cycle, four molecules of CO2 are fixed by the enzymes that are sensitive to oxygen, resulting in the production of one molecule of oxaloacetate, which is itself an intermediate of the cycle. (ii) The reductive acetyl-CoA pathway (Wood-Ljungdahl pathway) is found in strictly anaerobic bacteria and archaea (Proteobacteria, Planctomycetes, Spirochaetes, and Euryarchaeota), some of which are methane-forming. A bifunctional enzyme, carbon monoxide dehydrogenase/acetyl-CoA synthase, catalyzes the reactions from CO2 to CO and from CO2 to a methyl group, and then to generate acetyl-CoA. (iii) The 3-hydroxypropionate bicycle is found in some green non-sulphur bacteria of the family Chloroflexaceae. In one complete turn of this bicycle, three molecules of bicarbonate are converted into one molecule of pyruvate. In addition, this bicycle provides the secondary benefit of useful intermediates for biosynthesis: acetyl-CoA, glyoxylate, and succinyl-CoA. (iv) The hydroxypropionate-hydroxybutyrate cycle is found in aerobic Crenarchaeota, Acidianus, Metallosphaera, and Sulfolobales. Some of the intermediates and the carboxylation reactions are the same as in the 3-hydroxypropionate bicycle. One complete turn of this cycle generates two molecules of acetyl-CoA, one of which is reutilized in the the cycle and the other is removed for cell material biosynthesis. (v) The dicarboxylate-hydroxybutyrate cycle was named after its intermediates: succinate (a kind of dicarboxylate) and hydroxybutyrate. This cycle has been found only in Ignicoccus hospitals, a strictly anaerobic hyperthermophilic archaea. Recent genome study suggests that this cycle may exist in Desulfurococcales (to which Ignicoccus belongs) and Thermoproteales (a taxon close to the origin of archaea). The first half of the cycle, from acetyl-CoA to succinate-CoA, corresponds to the reductive citric acid cycle and the latter half of the cycle, from succinate-CoA to two molecules of acetyl-CoA, corresponds to the hydroxypropionate-hydroxybutyrate cycle.

## Phosphate acetyltransferase-acetate kinase pathway, acetyl-CoA => acetate (module M00579, complete in this genome)
1) Acetyl-CoA <=> Acetyl phosphate. Acetyl-CoA + Orthophosphate <=> CoA + Acetyl phosphate (R00230, EC 2.3.1.8). Catalysed by phosphate acetyltransferase: Celal_3043.
2) Acetyl phosphate <=> Acetate. ATP + Acetate <=> ADP + Acetyl phosphate (R00315, EC 2.7.2.1). Catalysed by acetate kinase: Celal_3042.

## Reductive citrate cycle (Arnon-Buchanan cycle) (module M00173, partly present)
1) Acetyl-CoA => Pyruvate. Reaction R01196 or R10866. No gene is listed for this step.
2) Pyruvate => Phosphoenolpyruvate. ATP + Pyruvate + H2O <=> AMP + Phosphoenolpyruvate + Orthophosphate (R00199, EC 2.7.9.2). Catalysed by pyruvate, water dikinase: Celal_2964, Celal_2701.
3) Phosphoenolpyruvate => Oxaloacetate. Orthophosphate + Oxaloacetate <=> H2O + Phosphoenolpyruvate + CO2 (R00345, EC 4.1.1.31). Catalysed by phosphoenolpyruvate carboxylase: Celal_2341.
  Alternative to steps 2-3: Pyruvate => Oxaloacetate. ATP + Pyruvate + HCO3- <=> ADP + Orthophosphate + Oxaloacetate (R00344, EC 6.4.1.1). Catalysed by pyruvate carboxylase: Celal_2340.
4) Oxaloacetate => (S)-Malate. (S)-Malate + NAD+ <=> Oxaloacetate + NADH + H+ (R00342, EC 1.1.1.37). Catalysed by malate dehydrogenase: Celal_0509.
5) (S)-Malate <=> Fumarate. (S)-Malate <=> Fumarate + H2O (R01082, EC 4.2.1.2). Catalysed by fumarate hydratase, class II: Celal_3422.
6) Fumarate <=> Succinate. Quinone + Succinate <=> Hydroquinone + Fumarate (R02164, EC 1.3.5.1). Catalysed by succinate dehydrogenase flavoprotein subunit: Celal_1598; succinate dehydrogenase iron-sulfur subunit: Celal_1597; succinate dehydrogenase cytochrome b subunit: Celal_1599.
7) Succinate => Succinyl-CoA. ATP + Succinate + CoA <=> ADP + Orthophosphate + Succinyl-CoA (R00405, EC 6.2.1.5). Catalysed by succinyl-CoA synthetase alpha subunit: Celal_4163; succinyl-CoA synthetase beta subunit: Celal_0332.
8) Succinyl-CoA => 2-Oxoglutarate. Reaction R01197. No gene is listed for this step.
9) 2-Oxoglutarate => Isocitrate. Isocitrate + NADP+ <=> 2-Oxoglutarate + CO2 + NADPH + H+ (R00267, EC 1.1.1.42). Catalysed by isocitrate dehydrogenase: Celal_0013, Celal_3005.
10) Isocitrate => cis-Aconitate. Isocitrate <=> cis-Aconitate + H2O (R01900, EC 4.2.1.3). Catalysed by aconitate hydratase: Celal_2442; aconitate hydratase 2 / 2-methylisocitrate dehydratase: Celal_2440.
11) cis-Aconitate => Citrate. Citrate <=> cis-Aconitate + H2O (R01325, EC 4.2.1.3). Catalysed by aconitate hydratase: Celal_2442; aconitate hydratase 2 / 2-methylisocitrate dehydratase: Celal_2440.
12) Citrate => (3S)-Citryl-CoA. Reaction R01322. No gene is listed for this step.
13) (3S)-Citryl-CoA => Oxaloacetate + Acetyl-CoA. Reaction R00354. No gene is listed for this step.

## Further reactions
  Acetyl-CoA => Malonyl-CoA. ATP + Acetyl-CoA + HCO3- <=> ADP + Orthophosphate + Malonyl-CoA (R00742, EC 6.4.1.2). Catalysed by acetyl-CoA carboxylase, biotin carboxylase subunit: Celal_1338; acetyl-CoA carboxylase carboxyl transferase subunit alpha: Celal_2544; acetyl-CoA carboxylase carboxyl transferase subunit beta: Celal_2243; acetyl-CoA carboxylase biotin carboxyl carrier protein: Celal_1339.
  (S)-Methylmalonyl-CoA => (R)-Methylmalonyl-CoA. (R)-Methylmalonyl-CoA <=> (S)-Methylmalonyl-CoA (R02765, EC 5.1.99.1). Catalysed by methylmalonyl-CoA/ethylmalonyl-CoA epimerase: Celal_1395.
  (R)-Methylmalonyl-CoA <=> Succinyl-CoA (R00833, EC 5.4.99.2). Catalysed by methylmalonyl-CoA mutase: Celal_2778, Celal_2779.
  Acetoacetyl-CoA => Acetyl-CoA. 2 Acetyl-CoA <=> CoA + Acetoacetyl-CoA (R00238, EC 2.3.1.9). Catalysed by acetyl-CoA C-acetyltransferase: Celal_2932.
  10-Formyltetrahydrofolate => 5,10-Methenyltetrahydrofolate. 5,10-Methenyltetrahydrofolate + H2O <=> 10-Formyltetrahydrofolate + H+ (R01655, EC 3.5.4.9). Catalysed by methylenetetrahydrofolate dehydrogenase (NADP+) / methenyltetrahydrofolate cyclohydrolase: 5 (Celal_0581).
  5,10-Methenyltetrahydrofolate => 5,10-Methylenetetrahydrofolate. 5,10-Methylenetetrahydrofolate + NADP+ <=> 5,10-Methenyltetrahydrofolate + NADPH (R01220, EC 1.5.1.5). Catalysed by methylenetetrahydrofolate dehydrogenase (NADP+) / methenyltetrahydrofolate cyclohydrolase: 5.
  5,10-Methylenetetrahydrofolate => 5-Methyltetrahydrofolate. 5-Methyltetrahydrofolate + NAD+ <=> 5,10-Methylenetetrahydrofolate + NADH + H+ (R07168, EC 1.5.1.54). Catalysed by methylenetetrahydrofolate reductase (NADH): Celal_2177.
  Acetate => Acetyl-CoA. ATP + Acetate + CoA <=> AMP + Diphosphate + Acetyl-CoA (R00235, EC 6.2.1.1). Catalysed by acetyl-CoA synthetase: Celal_2787.

## Modules complete in this genome
  Phosphate acetyltransferase-acetate kinase pathway, acetyl-CoA => acetate (M00579)
